A KEGG organism pathway
Organism: Thermothielavioides terrestris (Eukaryotes > Fungi > Ascomycetes > Sordariomycetes)
Genes are placed on KEGG's reference pathway by orthology. The organism may not use every step.

Genes
- THITE_2091339: hypothetical protein [K08745; EC 6.2.1.-]
- THITE_2116952: hypothetical protein [K08745; EC 6.2.1.-]
- THITE_2141752: hypothetical protein [K08745; EC 6.2.1.-]
- THITE_2118418: hypothetical protein [K00654; EC 2.3.1.50]
- THITE_2145333: hypothetical protein [K00654; EC 2.3.1.50]
- THITE_2079890: hypothetical protein [K04708; EC 1.1.1.102]
- THITE_2106967: hypothetical protein [K04708; EC 1.1.1.102]
- THITE_2141204: glycosyltransferase family 21 protein [K00720; EC 2.4.1.80]
- THITE_2119426: hypothetical protein [K08726; EC 3.3.2.10, 3.1.3.76]
- THITE_2123443: glycoside hydrolase family 30 protein [K01201; EC 3.2.1.45]
- THITE_2066571: hypothetical protein [K04382; EC 3.1.3.16]
- THITE_2118460: hypothetical protein [K03456]
- THITE_2113172: hypothetical protein [K04354]
- THITE_2108401: hypothetical protein [K11584]

Name of this pathway: Cornified envelope formation - Thermothielavioides terrestris
KEGG pathway ttt04382
Class: Organismal Systems > Development and regeneration
